A KEGG organism pathway
Organism: Zingiber officinale (ginger) (Eukaryotes > Plants > Monocots > Ginger family)
Genes are placed on KEGG's reference pathway by orthology. The organism may not use every step.

## Reactions
1D-myo-Inositol 3-phosphate => myo-Inositol. 1D-myo-Inositol 3-phosphate + H2O <=> myo-Inositol + Orthophosphate (R01187, EC 3.1.3.25). Catalysed by myo-inositol-1(or 4)-monophosphatase: 122040954, 122045460; inositol-phosphate phosphatase / L-galactose 1-phosphate phosphatase: 121979752, 121981732, 121984073, 121985600; inositol-phosphate phosphatase / L-galactose 1-phosphate phosphatase / histidinol-phosphatase: 121971558, 121972880, 121976096, 121978554, 121978561, 121978567.
myo-Inositol + CDP-diacylglycerol => 1-Phosphatidyl-D-myo-inositol. CDP-diacylglycerol + myo-Inositol <=> CMP + 1-Phosphatidyl-D-myo-inositol (R01802, EC 2.7.8.11). Catalysed by CDP-diacylglycerol--inositol 3-phosphatidyltransferase: 121971351, 121976319, 122011412, 122011715, 122016235.
1-Phosphatidyl-D-myo-inositol => 1,2-Diacyl-sn-glycerol + Inositol 1-phosphate. 1-Phosphatidyl-D-myo-inositol + H2O <=> Inositol 1-phosphate + 1,2-Diacyl-sn-glycerol (R03332, EC 3.1.4.11). Catalysed by phosphatidylinositol phospholipase C, delta: 121981475, 121982755, 121983798, 121985353, 121992591, 121992604, 121996549, 121996562, 122009674, 122014850, 122037056, 122038213, 122043246, 122047766.
Inositol 1-phosphate => myo-Inositol. Inositol 1-phosphate + H2O <=> myo-Inositol + Orthophosphate (R01185, EC 3.1.3.25). Catalysed by myo-inositol-1(or 4)-monophosphatase: 122040954, 122045460; inositol-phosphate phosphatase / L-galactose 1-phosphate phosphatase: 121979752, 121981732, 121984073, 121985600; inositol-phosphate phosphatase / L-galactose 1-phosphate phosphatase / histidinol-phosphatase: 121971558, 121972880, 121976096, 121978554, 121978561, 121978567.
1,2-Diacyl-sn-glycerol => Phosphatidate. ATP + 1,2-Diacyl-sn-glycerol <=> ADP + Phosphatidate (R02240, EC 2.7.1.107). Catalysed by diacylglycerol kinase (ATP): 121967111, 121967421, 121981659, 121985523, 121989277, 121998228, 122001484, 122005777, 122008317, 122009304, 122017548, 122017730, 122042857, 122043136, 122047380, 122047668, 122052304, 122052642.
Phosphatidate => CDP-diacylglycerol. CTP + Phosphatidate <=> Diphosphate + CDP-diacylglycerol (R01799, EC 2.7.7.41). Catalysed by phosphatidate cytidylyltransferase: 121972124, 121977143, 122006340, 122031782, 122034254, 122036282, 122055473.
1-Phosphatidyl-D-myo-inositol => 1-Phosphatidyl-1D-myo-inositol 4-phosphate. ATP + 1-Phosphatidyl-D-myo-inositol <=> ADP + 1-Phosphatidyl-1D-myo-inositol 4-phosphate (R03361, EC 2.7.1.67). Catalysed by phosphatidylinositol 4-kinase A: 122026421, 122028808; phosphatidylinositol 4-kinase B: 121980285, 121984198, 122020778, 122024774.
1-Phosphatidyl-1D-myo-inositol 4-phosphate => 1-Phosphatidyl-D-myo-inositol 4,5-bisphosphate. ATP + 1-Phosphatidyl-1D-myo-inositol 4-phosphate <=> ADP + 1-Phosphatidyl-D-myo-inositol 4,5-bisphosphate (R03469, EC 2.7.1.68). Catalysed by 1-phosphatidylinositol-4-phosphate 5-kinase: 121967986, 121970185, 121972009, 121975271, 121978030, 121981724, 121985591, 121988167, 121988916, 121991795, 121992981, 121995695, 121996976, 121997859, 122000873, 122005167, 122008076, 122008189, 122010282, 122016228, 122016552, 122017306, 122020341, 122024064, 122035807, 122035825, 122038691, 122044181, 122051168, 122053603, 122055913.
1-Phosphatidyl-D-myo-inositol 4,5-bisphosphate => D-myo-Inositol 1,4,5-trisphosphate + 1,2-Diacyl-sn-glycerol. 1-Phosphatidyl-D-myo-inositol 4,5-bisphosphate + H2O <=> D-myo-Inositol 1,4,5-trisphosphate + 1,2-Diacyl-sn-glycerol (R03435, EC 3.1.4.11). Catalysed by phosphatidylinositol phospholipase C, delta: 121981475, 121982755, 121983798, 121985353, 121992591, 121992604, 121996549, 121996562, 122009674, 122014850, 122037056, 122038213, 122043246, 122047766.
1D-myo-Inositol 1,4-bisphosphate => myo-Inositol 4-phosphate. 1D-myo-Inositol 1,3,4-trisphosphate + H2O <=> D-myo-Inositol 3,4-bisphosphate + Orthophosphate (R03427, EC 3.1.3.57). Catalysed by 3'(2'), 5'-bisphosphate nucleotidase / inositol polyphosphate 1-phosphatase: 122051427, 122055668.
myo-Inositol 4-phosphate => myo-Inositol. myo-Inositol 4-phosphate + H2O <=> myo-Inositol + Orthophosphate (R01186, EC 3.1.3.25). Catalysed by myo-inositol-1(or 4)-monophosphatase: 122040954, 122045460; inositol-phosphate phosphatase / L-galactose 1-phosphate phosphatase: 121979752, 121981732, 121984073, 121985600; inositol-phosphate phosphatase / L-galactose 1-phosphate phosphatase / histidinol-phosphatase: 121971558, 121972880, 121976096, 121978554, 121978561, 121978567.
1D-myo-Inositol 1,3,4-trisphosphate => D-myo-Inositol 3,4-bisphosphate. 1D-myo-Inositol 1,4-bisphosphate + H2O <=> myo-Inositol 4-phosphate + Orthophosphate (R03393, EC 3.1.3.57). Catalysed by 3'(2'), 5'-bisphosphate nucleotidase / inositol polyphosphate 1-phosphatase: 122051427, 122055668.
1D-myo-Inositol 1,3,4-trisphosphate => 1D-myo-Inositol 1,3,4,6-tetrakisphosphate. ATP + 1D-myo-Inositol 1,3,4-trisphosphate <=> ADP + 1D-myo-Inositol 1,3,4,6-tetrakisphosphate (R03429, EC 2.7.1.159). Catalysed by inositol-1,3,4-trisphosphate 5/6-kinase / inositol-tetrakisphosphate 1-kinase: 121981121, 121985004, 121989840, 121992923, 121996918, 121998798, 122009910, 122012030, 122016122, 122017982, 122019348, 122023113, 122026076, 122030617, 122039748, 122043742, 122043751, 122048337, 122048340, 122048341, 122048346, 122049186, 122051477, 122056012.
1D-myo-Inositol 1,3,4,6-tetrakisphosphate => 1D-myo-Inositol 1,3,4,5,6-pentakisphosphate. ATP + 1D-myo-Inositol 1,3,4,6-tetrakisphosphate <=> ADP + 1D-myo-Inositol 1,3,4,5,6-pentakisphosphate (R03478, EC 2.7.1.140). Catalysed by inositol-polyphosphate multikinase: 122001418, 122001420, 122005707.
1D-myo-Inositol 1,3,4,5,6-pentakisphosphate => Phytic acid. Phytic acid + ADP <=> 1D-myo-Inositol 1,3,4,5,6-pentakisphosphate + ATP (R05202, EC 2.7.1.158). Catalysed by inositol-pentakisphosphate 2-kinase: 122012864, 122014526, 122018050, 122049721.
Phytic acid => 1-Diphosinositol pentakisphosphate. ATP + Phytic acid <=> ADP + 1-Diphosinositol pentakisphosphate (R05799, EC 2.7.4.24). Catalysed by inositol-hexakisphosphate/diphosphoinositol-pentakisphosphate 1-kinase: 122012189, 122016044, 122042905, 122048775.
5-PP-InsP5 => 1D-myo-Inositol 1,5-bis(diphosphate) 2,3,4,6-tetrakisphosphate. ATP + 5-PP-InsP5 <=> ADP + 1D-myo-Inositol 1,5-bis(diphosphate) 2,3,4,6-tetrakisphosphate (R08964, EC 2.7.4.24). Catalysed by inositol-hexakisphosphate/diphosphoinositol-pentakisphosphate 1-kinase: 122012189, 122016044, 122042905, 122048775.
1D-myo-Inositol 1,3,4,5-tetrakisphosphate => 1D-myo-Inositol 1,3,4,5,6-pentakisphosphate. ATP + 1D-myo-Inositol 1,3,4,5-tetrakisphosphate <=> ADP + 1D-myo-Inositol 1,3,4,5,6-pentakisphosphate (R10953, EC 2.7.1.151). Catalysed by inositol-polyphosphate multikinase: 122001418, 122001420, 122005707.
D-myo-Inositol 1,4,5-trisphosphate => 1D-myo-Inositol 1,4,5,6-tetrakisphosphate. ATP + D-myo-Inositol 1,4,5-trisphosphate <=> ADP + 1D-myo-Inositol 1,4,5,6-tetrakisphosphate (R05800, EC 2.7.1.151). Catalysed by inositol-polyphosphate multikinase: 122001418, 122001420, 122005707.
1D-myo-Inositol 1,4,5,6-tetrakisphosphate => 1D-myo-Inositol 1,3,4,5,6-pentakisphosphate. ATP + 1D-myo-Inositol 1,4,5,6-tetrakisphosphate <=> ADP + 1D-myo-Inositol 1,3,4,5,6-pentakisphosphate (R05801, EC 2.7.1.151). Catalysed by inositol-polyphosphate multikinase: 122001418, 122001420, 122005707.
1-Phosphatidyl-D-myo-inositol 4,5-bisphosphate => 1-Phosphatidyl-1D-myo-inositol 4-phosphate. 1-Phosphatidyl-D-myo-inositol 4,5-bisphosphate + H2O <=> 1-Phosphatidyl-1D-myo-inositol 4-phosphate + Orthophosphate (R04404, EC 3.1.3.36). Catalysed by inositol polyphosphate 5-phosphatase INPP5B/F: 121997640.
1-Phosphatidyl-1D-myo-inositol 3-phosphate => 1-Phosphatidyl-D-myo-inositol. 1-Phosphatidyl-1D-myo-inositol 3-phosphate + H2O <=> 1-Phosphatidyl-D-myo-inositol + Orthophosphate (R03363, EC 3.1.3.67). Catalysed by phosphatidylinositol-3,4,5-trisphosphate 3-phosphatase and dual-specificity protein phosphatase PTEN: 121992333, 121996278, 122005928, 122042900.
1-Phosphatidyl-D-myo-inositol => 1-Phosphatidyl-1D-myo-inositol 3-phosphate. ATP + 1-Phosphatidyl-D-myo-inositol <=> ADP + 1-Phosphatidyl-1D-myo-inositol 3-phosphate (R03362, EC 2.7.1.137). Catalysed by phosphatidylinositol 3-kinase: 122026322, 122026515, 122026960, 122028945, 122029354, 122029437.
1-Phosphatidyl-1D-myo-inositol 3-phosphate => 1-Phosphatidyl-1D-myo-inositol 3,5-bisphosphate. ATP + 1-Phosphatidyl-1D-myo-inositol 3-phosphate <=> ADP + 1-Phosphatidyl-1D-myo-inositol 3,5-bisphosphate (R05802, EC 2.7.1.150). Catalysed by 1-phosphatidylinositol-3-phosphate 5-kinase: 121974693, 121988673, 121989228, 121991668, 121995555, 121997602, 122027085, 122029517, 122032354, 122033403, 122035012, 122038801, 122041268, 122041534, 122045762, 122046046.
1-Phosphatidyl-1D-myo-inositol 3,5-bisphosphate => 1-Phosphatidyl-1D-myo-inositol 5-phosphate. 1-Phosphatidyl-1D-myo-inositol 3,5-bisphosphate + H2O <=> 1-Phosphatidyl-1D-myo-inositol 5-phosphate + Orthophosphate (R10928, EC 3.1.3.95). Catalysed by myotubularin-related protein 1/2: 122051101, 122055943.
Phosphatidylinositol-3,4,5-trisphosphate => 1-Phosphatidyl-D-myo-inositol 4,5-bisphosphate. Phosphatidylinositol-3,4,5-trisphosphate + H2O <=> 1-Phosphatidyl-D-myo-inositol 4,5-bisphosphate + Orthophosphate (R04513, EC 3.1.3.67). Catalysed by phosphatidylinositol-3,4,5-trisphosphate 3-phosphatase and dual-specificity protein phosphatase PTEN: 121992333, 121996278, 122005928, 122042900.
Phosphatidylinositol-3,4,5-trisphosphate => 1-Phosphatidyl-1D-myo-inositol 3,4-bisphosphate. Phosphatidylinositol-3,4,5-trisphosphate + H2O <=> 1-Phosphatidyl-1D-myo-inositol 3,4-bisphosphate + Orthophosphate (R09827, EC 3.1.3.36). Catalysed by inositol polyphosphate 5-phosphatase INPP5B/F: 121997640.
1-Phosphatidyl-1D-myo-inositol 4-phosphate => 1,2-Diacyl-sn-glycerol + 1D-myo-Inositol 1,4-bisphosphate. 1-Phosphatidyl-1D-myo-inositol 4-phosphate + H2O <=> 1D-myo-Inositol 1,4-bisphosphate + 1,2-Diacyl-sn-glycerol (R10952, EC 3.1.4.11). Catalysed by phosphatidylinositol phospholipase C, delta: 121981475, 121982755, 121983798, 121985353, 121992591, 121992604, 121996549, 121996562, 122009674, 122014850, 122037056, 122038213, 122043246, 122047766.
1-Phosphatidyl-1D-myo-inositol 4-phosphate => 1-Phosphatidyl-D-myo-inositol. 1-Phosphatidyl-1D-myo-inositol 4-phosphate + H2O <=> 1-Phosphatidyl-D-myo-inositol + Orthophosphate (R11680, EC 3.1.3.-). Catalysed by phosphatidylinositol 4-phosphatase: 121971227, 121972796, 121979776, 121988567, 121997444.
1-Phosphatidyl-D-myo-inositol => 1-Phosphatidyl-1D-myo-inositol 5-phosphate. ATP + 1-Phosphatidyl-D-myo-inositol <=> ADP + 1-Phosphatidyl-1D-myo-inositol 5-phosphate (R10951, EC 2.7.1.150). Catalysed by 1-phosphatidylinositol-3-phosphate 5-kinase: 121974693, 121988673, 121989228, 121991668, 121995555, 121997602, 122027085, 122029517, 122032354, 122033403, 122035012, 122038801, 122041268, 122041534, 122045762, 122046046.

## Other genes on the map
121967776: calmodulin-3-like [K02183]
121970910: calmodulin-like [K02183]
121970956: calmodulin-like [K02183]
121971439: calmodulin-2/4-like isoform X1 [K02183]
121971494: calmodulin-3 [K02183]
121976158: calmodulin-3 [K02183]
121976214: calmodulin-2/4-like isoform X1 [K02183]
121976671: calmodulin-like [K02183]
121976716: calmodulin-like [K02183]
121980502: calmodulin-like [K02183]
121981839: calcium-binding protein CP1-like [K02183]
121983252: calcium-binding protein CP1-like [K02183]
121985687: calcium-binding protein CP1-like [K02183]
121987415: calmodulin-like [K02183]
121987806: calcium-binding protein CP1-like [K02183]
121989207: calmodulin-1-like [K02183]
121990861: calmodulin-3-like [K02183]
121992323: calmodulin-3-like [K02183]
121996265: calmodulin-3-like [K02183]
121997395: calmodulin-1-like [K02183]
121998151: calmodulin-1-like [K02183]
122002991: calmodulin-1-like [K02183]
122007244: calmodulin-1-like [K02183]
122009992: calmodulin-like [K02183]
122010172: calcium-binding protein CP1-like [K02183]
122013905: calcium-dependent protein kinase 20-like [K02183]
122013915: calcium-dependent protein kinase 20-like [K02183]
122016266: calcium-binding protein CP1-like [K02183]
122017115: calmodulin-like [K02183]
122019539: calcium-dependent protein kinase 20-like [K02183]
122028253: calmodulin-1 [K02183]
122030581: calmodulin-1 [K02183]
122037166: calmodulin-1-like [K02183]
122038893: calmodulin-3-like [K02183]
122039724: probable calcium-binding protein CML45 [K02183]
122049162: probable calcium-binding protein CML45 [K02183]
122051843: calmodulin-3-like [K02183]
122052091: calmodulin-2/4-like [K02183]
122053012: calmodulin-3-like [K02183]
122056374: calmodulin-3-like [K02183]
122056598: calmodulin-2/4-like [K02183]

The pathway described above: Phosphatidylinositol signaling system - Zingiber officinale (ginger)
KEGG pathway zof04070
Class: Environmental Information Processing > Signal transduction
